Organism: Bordetella genomosp. 8. Proteins placed by automatic annotation (unreviewed entries).

Other members. Genes: CAL12_02590 (A0A1W6YH32)

Pathway: L-methionine biosynthesis via salvage pathway (amino-acid biosynthesis) in Bordetella genomosp. 8.
